# GAL3ST2
Organism: Homo sapiens
Evidence: text mining, prediction, high-throughput screens or automatic expansion of pathway diagrams; not curated as such by hand
Identifier: Q9H3Q3
Protein name: Galactose-3-O-sulfotransferase 2

Text-mined or predicted regulation:
1. Transcription factors without a cited paper, each regulates transcription of GAL3ST2: CEBPA, CTCF, HNF4A, STAT1, TFAP2C [PAZAR, DoRothEA confidence D]; HHEX [ReMap, DoRothEA confidence D]

Intercellular roles and location: intracellular, transmembrane